L-tryptophan degradation via kynurenine pathway in Aquamicrobium aerolatum DSM 21857

Class: Amino-acid degradation. Proteins placed by automatic annotation (unreviewed entries).

Sub-pathway: L-kynurenine from L-tryptophan
Step 1 of 2: tryptophan 2,3-dioxygenase (EC 1.13.11.11). Genes: kynA (SAMN03080618_02209, A0A1I3P0Z7)
  L-tryptophan + O2 = N-formyl-L-kynurenine [RHEA:24536]
